Organism: Shinella fusca. Proteins placed by automatic annotation (unreviewed entries).

Sub-pathway: CoA from (R)-pantothenate
Step 1 of 5: pantothenate kinase (EC 2.7.1.33). Genes: coaA (HNQ66_003663, A0A7W8DW33)
  (R)-pantothenate + ATP = (R)-4'-phosphopantothenate + ADP + H(+) [RHEA:16373]
Step 3 of 5: phosphopantothenoylcysteine decarboxylase (EC 4.1.1.36); phosphopantothenate--cysteine ligase (CTP) (EC 6.3.2.5). Genes: coaBC (HNQ66_002565, A0A7W7YVI1)
  N-[(R)-4-phosphopantothenoyl]-L-cysteine + H(+) = (R)-4'-phosphopantetheine + CO2 [RHEA:16793]
  (R)-4'-phosphopantothenate + L-cysteine + CTP = N-[(R)-4-phosphopantothenoyl]-L-cysteine + CMP + diphosphate + H(+) [RHEA:19397]
Step 4 of 5: pantetheine-phosphate adenylyltransferase (EC 2.7.7.3). Genes: coaD (HNQ66_001091, A0A7W7YST9)
  (R)-4'-phosphopantetheine + ATP + H(+) = 3'-dephospho-CoA + diphosphate [RHEA:19801]
Step 5 of 5: dephospho-CoA kinase (EC 2.7.1.24). Genes: coaE (HNQ66_003706, A0A7W8DVZ5)
  3'-dephospho-CoA + ATP = ADP + CoA + H(+) [RHEA:18245]

Pathway: coenzyme A biosynthesis (cofactor biosynthesis) in Shinella fusca.
